Transport, extracellular in Paenibacillus ihumii DSM 100664
Subsystem of AGORA2 Paenibacillus ihumii DSM 100664, a genome-scale metabolic model of Paenibacillus ihumii DSM 100664, version 2.01. It holds 135 reactions and 212 genes.
Reactions are grouped by the subsystem they have in other AGORA2 strains.

reaction | equation | compartment | EC | gene rule | PMID
12DGR180ti: 1,2 diacylglycerol transport (extracellular to cytoplasm, n-C18:0) | 1,2-Diacyl-sn-glycerol (dioctadecanoyl, n-C18:0) [extracellular] → 1,2-Diacyl-sn-glycerol (dioctadecanoyl, n-C18:0) [cytoplasm] | several | - | - | -
ACALDt: Acetaldehyde Reversible Transport | Acetaldehyde [extracellular] ⇌ Acetaldehyde [cytoplasm] | several | - | - | -
ACGAMt2: N-acetylglucosamine transport via proton symport irreversible | N-acetyl-D-glucosamine [extracellular] + H+ [extracellular] → N-acetyl-D-glucosamine [cytoplasm] + H+ [cytoplasm] | several | - | - | -
ACGApts: N-Acetyl-D-glucosamine transport via PEP:Pyr PTS | N-acetyl-D-glucosamine [extracellular] + Phosphoenolpyruvate [cytoplasm] → N-acetyl-D-glucosamine 6-phosphate(2-) [cytoplasm] + Pyruvate [cytoplasm] | several | 2.7.1.69 | BN2762_RS00940 and (BN2762_RS13870 or BN2762_RS00945) | -
ACtr: acetate transporter | Acetate [extracellular] ⇌ Acetate [cytoplasm] | several | - | - | -
ADOCBLabc: Adenosylcobalamin transport via ABC system | Adenosylcobalamin [extracellular] + ATP [cytoplasm] + H2O [cytoplasm] → Adenosylcobalamin [cytoplasm] + ADP [cytoplasm] + H+ [cytoplasm] + phosphate [cytoplasm] | several | - | BN2762_RS24895 or BN2762_RS19480 or BN2762_RS22570 or BN2762_RS22565 | -
ALAALAabc: D-alanyl-D-alanine (DalaDala) transport via ABC system | D-Alanyl-D-alanine [extracellular] + ATP [cytoplasm] + H2O [cytoplasm] → ADP [cytoplasm] + D-Alanyl-D-alanine [cytoplasm] + H+ [cytoplasm] + phosphate [cytoplasm] | several | - | BN2762_RS03225 or BN2762_RS03220 | -
ALAASPabc: L-alanyl-L-aspartate transport via ABC system | L-alanyl-L-aspartate [extracellular] + ATP [cytoplasm] + H2O [cytoplasm] → ADP [cytoplasm] + L-alanyl-L-aspartate [cytoplasm] + H+ [cytoplasm] + phosphate [cytoplasm] | several | - | BN2762_RS03205 or BN2762_RS18095 | -
ALAGLNabc: L-alanyl-L-glutamine transport via ABC system | L-alanyl-L-glutamine [extracellular] + ATP [cytoplasm] + H2O [cytoplasm] → ADP [cytoplasm] + L-alanyl-L-glutamine [cytoplasm] + H+ [cytoplasm] + phosphate [cytoplasm] | several | - | BN2762_RS03205 or BN2762_RS18095 | -
ALAGLUabc: L-alanyl-L-glutamate transport via ABC system | L-alanyl-L-glutamate [extracellular] + ATP [cytoplasm] + H2O [cytoplasm] → ADP [cytoplasm] + L-alanyl-L-glutamate [cytoplasm] + H+ [cytoplasm] + phosphate [cytoplasm] | several | - | BN2762_RS03205 or BN2762_RS18095 | -
ALAGLYabc: L-alanylglycine transport via ABC system | L-alanylglycine [extracellular] + ATP [cytoplasm] + H2O [cytoplasm] → ADP [cytoplasm] + L-alanylglycine [cytoplasm] + H+ [cytoplasm] + phosphate [cytoplasm] | several | - | BN2762_RS03205 or BN2762_RS18095 | -
ALAHISabc: L-alanyl-L-histidine transport via ABC system | L-alanyl-L-histidine [extracellular] + ATP [cytoplasm] + H2O [cytoplasm] → ADP [cytoplasm] + L-alanyl-L-histidine [cytoplasm] + H+ [cytoplasm] + phosphate [cytoplasm] | several | - | BN2762_RS03205 or BN2762_RS18095 | -
ALALEUabc: L-alanyl-L-leucine transport via ABC system | L-alanyl-L-leucine [extracellular] + ATP [cytoplasm] + H2O [cytoplasm] → ADP [cytoplasm] + L-alanyl-L-leucine [cytoplasm] + H+ [cytoplasm] + phosphate [cytoplasm] | several | - | BN2762_RS03205 or BN2762_RS18095 | -
ALATHRabc: L-alanyl-L-threonine transport via ABC system | L-alanyl-L-threonine [extracellular] + ATP [cytoplasm] + H2O [cytoplasm] → ADP [cytoplasm] + L-alanyl-L-threonine [cytoplasm] + H+ [cytoplasm] + phosphate [cytoplasm] | several | - | BN2762_RS03205 or BN2762_RS18095 | -
ARBTpts: arbutin transport via PEP:Pyr PTS | Arbutin [extracellular] + Phosphoenolpyruvate [cytoplasm] → Arbutin 6-phosphate [cytoplasm] + Pyruvate [cytoplasm] | several | - | (BN2762_RS00945 or BN2762_RS13870) and (BN2762_RS07090 or BN2762_RS05400 or BN2762_RS04060) and BN2762_RS00940 | -
ARBabc: L-arabinose transport via ABC system | L-arabinose [extracellular] + ATP [cytoplasm] + H2O [cytoplasm] → ADP [cytoplasm] + L-arabinose [cytoplasm] + H+ [cytoplasm] + phosphate [cytoplasm] | several | 3.6.3.17 | ((BN2762_RS21295 or BN2762_RS23295) and BN2762_RS21950) or BN2762_RS12355 or BN2762_RS12360 or BN2762_RS12350 | -
ARSENBabc: arsenobetaine transport in via ABC system | Arsenobetaine [extracellular] + ATP [cytoplasm] + H2O [cytoplasm] → ADP [cytoplasm] + Arsenobetaine [cytoplasm] + H+ [cytoplasm] + phosphate [cytoplasm] | several | - | BN2762_RS18260 and BN2762_RS18260 | -
ASNt2r: L-asparagine reversible transport via proton symport | L-asparagine [extracellular] + H+ [extracellular] ⇌ L-asparagine [cytoplasm] + H+ [cytoplasm] | several | - | - | -
BTNabc: Biotin transport via ABC system | ATP [cytoplasm] + Biotin [extracellular] + H2O [cytoplasm] → ADP [cytoplasm] + Biotin [cytoplasm] + H+ [cytoplasm] + phosphate [cytoplasm] | several | - | BN2762_RS16790 | -
BUTSO3abc: butanesulfonate transport via ABC system | ATP [cytoplasm] + butanesulfonate [extracellular] + H2O [cytoplasm] → ADP [cytoplasm] + butanesulfonate [cytoplasm] + H+ [cytoplasm] + phosphate [cytoplasm] | several | - | BN2762_RS07145 or BN2762_RS10850 or BN2762_RS10845 or BN2762_RS10860 | -
BZAMt2r: Benzamide transport via proton symport | Benzamide [extracellular] + H+ [extracellular] ⇌ Benzamide [cytoplasm] + H+ [cytoplasm] | several | - | - | -
BZte: beta-glucuronidase reaction product export Benzoate | benzoate [cytoplasm] → benzoate [extracellular] | several | - | - | -
CAt4i: Calcium transport via proton antiport, irreversible | calcium(2+) [extracellular] + H+ [cytoplasm] → calcium(2+) [cytoplasm] + H+ [extracellular] | several | - | BN2762_RS13970 | -
CBL1abc: Cob(1)alamin transport via ABC system | ATP [cytoplasm] + Cob(I)alamin [extracellular] + H2O [cytoplasm] → ADP [cytoplasm] + Cob(I)alamin [cytoplasm] + H+ [cytoplasm] + phosphate [cytoplasm] | several | 3.6.3.33 | (BN2762_RS19480 and BN2762_RS24895) or BN2762_RS22570 or BN2762_RS22565 | -
CBL2abc: Cob(II)alamin transport via ABC system | ATP [cytoplasm] + Cob(II)alamin [extracellular] + H2O [cytoplasm] → ADP [cytoplasm] + Cob(II)alamin [cytoplasm] + H+ [cytoplasm] + phosphate [cytoplasm] | several | - | BN2762_RS24895 and BN2762_RS19480 | -
CD2abc1: cadmium transport out via ABC system | ATP [cytoplasm] + Cadmium [cytoplasm] + H2O [cytoplasm] → ADP [cytoplasm] + Cadmium [extracellular] + H+ [cytoplasm] + phosphate [cytoplasm] | several | 3.6.3.3, 3.6.3.46 | BN2762_RS20910 or BN2762_RS04980 or BN2762_RS01280 | -
CD2t6r: cadmium transport out via antiport, reversible | Cadmium [cytoplasm] + H+ [extracellular] + potassium [extracellular] ⇌ Cadmium [extracellular] + H+ [cytoplasm] + potassium [cytoplasm] | several | - | BN2762_RS04970 | -
Kt1r: potassium transport via uniport reversible (facilitated diffusion) | potassium [extracellular] ⇌ potassium [cytoplasm] | several | - | - | -
ZN2t4: Zinc transport out via antiport | H+ [extracellular] + potassium [extracellular] + Zinc [cytoplasm] ⇌ H+ [cytoplasm] + potassium [cytoplasm] + Zinc [extracellular] | several | - | BN2762_RS04970 | -
ZNabc: zinc transport via ABC system | ATP [cytoplasm] + H2O [cytoplasm] + Zinc [extracellular] → ADP [cytoplasm] + H+ [cytoplasm] + phosphate [cytoplasm] + Zinc [cytoplasm] | several | 3.6.3.5 | BN2762_RS14570 or BN2762_RS22460 or BN2762_RS14565 or BN2762_RS22450 or BN2762_RS22455 or BN2762_RS26390 or BN2762_RS14575 | -
CELBpts: cellobiose transport via PEPPyr PTS | cellobiose [extracellular] + Phosphoenolpyruvate [cytoplasm] → 6-Phospho-beta-D-glucosyl-(1,4)-D-glucose [cytoplasm] + Pyruvate [cytoplasm] | several | - | BN2762_RS25455 | -
CGLYabc: L-cysteinylglycine transport via ABC system | ATP [cytoplasm] + L-cysteinylglycine [extracellular] + H2O [cytoplasm] → ADP [cytoplasm] + L-cysteinylglycine [cytoplasm] + H+ [cytoplasm] + phosphate [cytoplasm] | several | - | BN2762_RS03205 or BN2762_RS18095 or BN2762_RS03225 or BN2762_RS03220 | -
CLt4r: Chloride/proton antiport | 2 Chloride [extracellular] + H+ [cytoplasm] ⇌ 2 Chloride [cytoplasm] + H+ [extracellular] | several | - | - | -
CO2t: CO2 Transporter via Diffusion | CO2 [extracellular] ⇌ CO2 [cytoplasm] | several | - | - | -
COBALTt5: cobalt transport in/out via permease (no H+) | Co2+ [cytoplasm] ⇌ Co2+ [extracellular] | several | - | BN2762_RS25110 or BN2762_RS22045 | -
CTBTabc: Crotono-betaine ABC transport | ATP [cytoplasm] + crotonobetaine [extracellular] + H2O [cytoplasm] → ADP [cytoplasm] + crotonobetaine [cytoplasm] + H+ [cytoplasm] + phosphate [cytoplasm] | several | - | BN2762_RS18260 and BN2762_RS18260 | -
DEXTRINabc: Dextrin uptake via ABC transporter | ATP [cytoplasm] + Dextrin [extracellular] + H2O [cytoplasm] → ADP [cytoplasm] + Dextrin [cytoplasm] + H+ [cytoplasm] + phosphate [cytoplasm] | several | - | - | -
ETHSO3abc: ethanesulfonate transport via ABC system | ATP [cytoplasm] + ethanesulfonate [extracellular] + H2O [cytoplasm] → ADP [cytoplasm] + ethanesulfonate [cytoplasm] + H+ [cytoplasm] + phosphate [cytoplasm] | several | - | BN2762_RS07145 or BN2762_RS10850 or BN2762_RS10845 or BN2762_RS10860 | -
ETOHt2r: ethanol reversible transport via proton symport | Ethanol [extracellular] + H+ [extracellular] ⇌ Ethanol [cytoplasm] + H+ [cytoplasm] | several | - | - | -
FE3abc: iron (III) transport via ABC system | ATP [cytoplasm] + Fe3+ [extracellular] + H2O [cytoplasm] → ADP [cytoplasm] + Fe3+ [cytoplasm] + H+ [cytoplasm] + phosphate [cytoplasm] | several | 3.6.3.30 | - | -
FORt2r: formate transport in via proton symport | Formate [extracellular] + H+ [extracellular] ⇌ Formate [cytoplasm] + H+ [cytoplasm] | several | - | BN2762_RS06155 | -
FRUpts: D-fructose transport via PEP:Pyr PTS | D-Fructose [extracellular] + Phosphoenolpyruvate [cytoplasm] → D-Fructose 1-phosphate [cytoplasm] + Pyruvate [cytoplasm] | several | - | BN2762_RS00940 and (BN2762_RS13870 or BN2762_RS00945) | -
GALTpts: Galactitol transport via PEP:Pyr PTS | galactitol [extracellular] + Phosphoenolpyruvate [cytoplasm] → Galactitol 1-phosphate [cytoplasm] + Pyruvate [cytoplasm] | several | - | (BN2762_RS00945 or BN2762_RS13870) and BN2762_RS00940 | -
GALabc: D-galactose transport via ABC system | ATP [cytoplasm] + D-Galactose [extracellular] + H2O [cytoplasm] → ADP [cytoplasm] + D-Galactose [cytoplasm] + H+ [cytoplasm] + phosphate [cytoplasm] | several | 3.6.3.17 | - | -
GAMpts: D-glucosamine transport via PEP:Pyr PTS | D-Glucosamine [extracellular] + Phosphoenolpyruvate [cytoplasm] → D-Glucosamine 6-phosphate [cytoplasm] + Pyruvate [cytoplasm] | several | - | BN2762_RS00940 and (BN2762_RS00945 or BN2762_RS13870) | -
GBBTNabc: gbbtn[c] ABC transport | ATP [cytoplasm] + gamma-butyrobetaine [extracellular] + H2O [cytoplasm] → ADP [cytoplasm] + gamma-butyrobetaine [cytoplasm] + H+ [cytoplasm] + phosphate [cytoplasm] | several | - | BN2762_RS18260 and BN2762_RS18260 | -
GCALDt: Glycoaldehydye reversible transport | glycolaldehyde [extracellular] ⇌ glycolaldehyde [cytoplasm] | several | - | - | -
GLCabc: D-glucose transport via ABC system | ATP [cytoplasm] + D-glucose [extracellular] + H2O [cytoplasm] → ADP [cytoplasm] + D-glucose [cytoplasm] + H+ [cytoplasm] + phosphate [cytoplasm] | several | 3.6.3.17 | BN2762_RS21950 and (BN2762_RS21295 or BN2762_RS23295) | -
GLCpts: D-glucose transport via PEP:Pyr PTS | D-glucose [extracellular] + Phosphoenolpyruvate [cytoplasm] → D-Glucose 6-phosphate [cytoplasm] + Pyruvate [cytoplasm] | several | - | ((BN2762_RS13870 or BN2762_RS00945) and BN2762_RS00940) or BN2762_RS00935 or BN2762_RS00935 or BN2762_RS00935 | -
GLCt2: D-glucose transport in via proton symport | D-glucose [extracellular] + H+ [extracellular] → D-glucose [cytoplasm] + H+ [cytoplasm] | several | - | BN2762_RS16705 | -
GLYASNabc: Glycyl-L-asparagine transport via ABC system | ATP [cytoplasm] + Glycyl-L-asparagine [extracellular] + H2O [cytoplasm] → ADP [cytoplasm] + Glycyl-L-asparagine [cytoplasm] + H+ [cytoplasm] + phosphate [cytoplasm] | several | - | BN2762_RS03205 or BN2762_RS18095 | -
GLYASPabc: Glycyl-L-aspartate transport via ABC system | ATP [cytoplasm] + Glycyl-L-aspartate [extracellular] + H2O [cytoplasm] → ADP [cytoplasm] + Glycyl-L-aspartate [cytoplasm] + H+ [cytoplasm] + phosphate [cytoplasm] | several | - | BN2762_RS03205 or BN2762_RS18095 | -
GLYBabc: Glycine betaine transport via ABC system | ATP [cytoplasm] + glycine betaine [extracellular] + H2O [cytoplasm] → ADP [cytoplasm] + glycine betaine [cytoplasm] + H+ [cytoplasm] + phosphate [cytoplasm] | several | - | (BN2762_RS18260 and BN2762_RS18260) or BN2762_RS03385 or BN2762_RS03375 or BN2762_RS03385 or BN2762_RS03380 | -
GLYBt2r: Glycine betaine transport via proton symport, reversible | glycine betaine [extracellular] + H+ [extracellular] ⇌ glycine betaine [cytoplasm] + H+ [cytoplasm] | several | - | BN2762_RS16540 | -
GLYC3Pabc: sn-Glycerol 3-phosphate transport via ABC system | ATP [cytoplasm] + Glycerol 3-phosphate [extracellular] + H2O [cytoplasm] → ADP [cytoplasm] + Glycerol 3-phosphate [cytoplasm] + H+ [cytoplasm] + phosphate [cytoplasm] | several | 3.6.3.20 | BN2762_RS14050 or BN2762_RS08520 or BN2762_RS08525 | -
GLYCYSabc: Gly-Cys ABC transporter | ATP [cytoplasm] + Gly-Cys [extracellular] + H2O [cytoplasm] → ADP [cytoplasm] + Gly-Cys [cytoplasm] + H+ [cytoplasm] + phosphate [cytoplasm] | several | - | BN2762_RS03205 or BN2762_RS18095 or BN2762_RS07700 or BN2762_RS03210 or BN2762_RS13400 or BN2762_RS07695 or BN2762_RS13405 | -
GLYGLNabc: Glycyl-L-glutamine transport via ABC system | ATP [cytoplasm] + Glycyl-L-glutamine [extracellular] + H2O [cytoplasm] → ADP [cytoplasm] + Glycyl-L-glutamine [cytoplasm] + H+ [cytoplasm] + phosphate [cytoplasm] | several | - | BN2762_RS03205 or BN2762_RS18095 | -
GLYGLUabc: Glycyl-L-glutamate transport via ABC system | ATP [cytoplasm] + Glycyl-L-glutamate [extracellular] + H2O [cytoplasm] → ADP [cytoplasm] + Glycyl-L-glutamate [cytoplasm] + H+ [cytoplasm] + phosphate [cytoplasm] | several | - | BN2762_RS03205 or BN2762_RS18095 | -
GLYLEUPEPT1tc: Transport of Glycylleucine by the Apical Pept1 Amino Acid Transporters | Glycylleucine [extracellular] + H+ [extracellular] → Glycylleucine [cytoplasm] + H+ [cytoplasm] | several | - | BN2762_RS03205 or BN2762_RS18095 | -
GLYMETabc: Glycyl-L-methionine transport via ABC system | ATP [cytoplasm] + Glycyl-L-methionine [extracellular] + H2O [cytoplasm] → ADP [cytoplasm] + Glycyl-L-methionine [cytoplasm] + H+ [cytoplasm] + phosphate [cytoplasm] | several | - | BN2762_RS03205 or BN2762_RS18095 | -
GLYPHEabc: Glycyl-L-phenylalanine transport via ABC system | ATP [cytoplasm] + Glycylphenylalanine [extracellular] + H2O [cytoplasm] → ADP [cytoplasm] + Glycylphenylalanine [cytoplasm] + H+ [cytoplasm] + phosphate [cytoplasm] | several | - | BN2762_RS03205 or BN2762_RS18095 | -
GLYPROabc: Glycyl-L-proline transport via ABC system | ATP [cytoplasm] + Glycylproline [extracellular] + H2O [cytoplasm] → ADP [cytoplasm] + Glycylproline [cytoplasm] + H+ [cytoplasm] + phosphate [cytoplasm] | several | - | BN2762_RS03205 or BN2762_RS18095 | -
GLYTYRabc: Glycyl-L-tyrosine transport via ABC system | ATP [cytoplasm] + Glycyl-L-tyrosine [extracellular] + H2O [cytoplasm] → ADP [cytoplasm] + Glycyl-L-tyrosine [cytoplasm] + H+ [cytoplasm] + phosphate [cytoplasm] | several | - | BN2762_RS03205 or BN2762_RS18095 | -
H2Ot: H2O Transport via Diffusion | H2O [extracellular] ⇌ H2O [cytoplasm] | several | - | - | -
HEMEti: Heme transport via ABC system | ATP [cytoplasm] + H2O [cytoplasm] + Protoheme [extracellular] → ADP [cytoplasm] + H+ [cytoplasm] + Protoheme [cytoplasm] + phosphate [cytoplasm] | several | 3.6.3.41 | - | -
HEXSabc: hexanesulfonate transport via ABC system | ATP [cytoplasm] + H2O [cytoplasm] + hexanesulfonate [extracellular] → ADP [cytoplasm] + H+ [cytoplasm] + hexanesulfonate [cytoplasm] + phosphate [cytoplasm] | several | - | BN2762_RS07145 or BN2762_RS10850 or BN2762_RS10845 or BN2762_RS10860 | -
HG2abc: Mercury (Hg+2) ABC transporter | ATP [cytoplasm] + H2O [cytoplasm] + Hg2+ [cytoplasm] → ADP [cytoplasm] + H+ [cytoplasm] + Hg2+ [extracellular] + phosphate [cytoplasm] | several | - | BN2762_RS04980 or BN2762_RS01280 or BN2762_RS20910 | -
ILEabc: L-isoleucine transport via ABC system | ATP [cytoplasm] + H2O [cytoplasm] + L-isoleucine [extracellular] → ADP [cytoplasm] + H+ [cytoplasm] + L-isoleucine [cytoplasm] + phosphate [cytoplasm] | several | - | BN2762_RS04520 or BN2762_RS04540 or BN2762_RS04535 or BN2762_RS04530 or BN2762_RS04525 | -
ISETACabc: isethionate transport via ABC system | ATP [cytoplasm] + H2O [cytoplasm] + Isethionic acid [extracellular] → ADP [cytoplasm] + H+ [cytoplasm] + Isethionic acid [cytoplasm] + phosphate [cytoplasm] | several | - | BN2762_RS07145 or BN2762_RS10850 or BN2762_RS10845 or BN2762_RS10860 | -
LCTSabc: lactose transport via ABC system (import) | ATP [cytoplasm] + H2O [cytoplasm] + Lactose [extracellular] → ADP [cytoplasm] + H+ [cytoplasm] + Lactose [cytoplasm] + phosphate [cytoplasm] | several | - | BN2762_RS01540 and (BN2762_RS22815 or BN2762_RS05490 or BN2762_RS01530) | -
LCYSTabc: L-cysteate transport via ABC system | L-cysteate(1-) [extracellular] + ATP [cytoplasm] + H2O [cytoplasm] → L-cysteate(1-) [cytoplasm] + ADP [cytoplasm] + H+ [cytoplasm] + phosphate [cytoplasm] | several | - | BN2762_RS07145 | -
LEUabc: L-leucine transport via ABC system | ATP [cytoplasm] + H2O [cytoplasm] + L-leucine [extracellular] → ADP [cytoplasm] + H+ [cytoplasm] + L-leucine [cytoplasm] + phosphate [cytoplasm] | several | - | BN2762_RS04520 or BN2762_RS04540 or BN2762_RS04535 or BN2762_RS04530 or BN2762_RS04525 | -
MALTHXabc: maltohexaose transport via ABC system | ATP [cytoplasm] + H2O [cytoplasm] + Maltohexaose [extracellular] → ADP [cytoplasm] + H+ [cytoplasm] + Maltohexaose [cytoplasm] + phosphate [cytoplasm] | several | - | BN2762_RS21955 or BN2762_RS09245 or BN2762_RS12055 | -
MALTTRabc: Maltotriose transport via ABC system | ATP [cytoplasm] + H2O [cytoplasm] + maltotriose [extracellular] → ADP [cytoplasm] + H+ [cytoplasm] + maltotriose [cytoplasm] + phosphate [cytoplasm] | several | 3.6.3 | (BN2762_RS12055 or BN2762_RS09245) and BN2762_RS21955 | -
MALTabc: maltose transport via ABC system | ATP [cytoplasm] + H2O [cytoplasm] + Maltose [extracellular] → ADP [cytoplasm] + H+ [cytoplasm] + Maltose [cytoplasm] + phosphate [cytoplasm] | several | 3.6.3.19 | ((BN2762_RS21295 or BN2762_RS23295) and BN2762_RS21950) or ((BN2762_RS09245 or BN2762_RS12055) and BN2762_RS21955) or BN2762_RS00525 or BN2762_RS09240 or BN2762_RS12895 or BN2762_RS11765 or BN2762_RS09595 or BN2762_RS01695 or BN2762_RS10505 or BN2762_RS04490 or BN2762_RS25245 or BN2762_RS23990 or BN2762_RS00735 or BN2762_RS01620 or BN2762_RS23445 or BN2762_RS10260 or BN2762_RS07025 or BN2762_RS12810 or BN2762_RS22625 or BN2762_RS21195 or BN2762_RS11820 or BN2762_RS10370 or BN2762_RS15705 or BN2762_RS01675 or BN2762_RS11895 or BN2762_RS11195 or BN2762_RS03945 or BN2762_RS11845 or BN2762_RS12595 or BN2762_RS22820 or BN2762_RS10960 or BN2762_RS03340 or BN2762_RS05495 or BN2762_RS23375 or BN2762_RS01535 or BN2762_RS03620 or BN2762_RS23670 or BN2762_RS08590 or BN2762_RS08515 or BN2762_RS13020 or BN2762_RS12730 or BN2762_RS06405 or BN2762_RS06965 or BN2762_RS10350 or BN2762_RS11900 or BN2762_RS11770 or BN2762_RS03940 or BN2762_RS23305 or BN2762_RS10500 or BN2762_RS03615 or BN2762_RS10965 or BN2762_RS11190 or BN2762_RS22620 or BN2762_RS10255 or BN2762_RS23440 or BN2762_RS03135 or BN2762_RS08615 or BN2762_RS10730 or BN2762_RS07030 or BN2762_RS06400 or BN2762_RS06600 or BN2762_RS15710 or BN2762_RS10365 or BN2762_RS01670 or BN2762_RS21285 or BN2762_RS03335 or BN2762_RS11850 or BN2762_RS24580 or BN2762_RS10345 or BN2762_RS06960 or BN2762_RS12735 or BN2762_RS01615 or BN2762_RS12600 or BN2762_RS02765 or BN2762_RS12900 or BN2762_RS13025 or BN2762_RS23985 or BN2762_RS09235 or BN2762_RS00530 or BN2762_RS00520 | -
MALTpts: maltose transport via PEP:Pyr PTS | Maltose [extracellular] + Phosphoenolpyruvate [cytoplasm] → Maltose 6-phosphate [cytoplasm] + Pyruvate [cytoplasm] | several | - | BN2762_RS00940 and (BN2762_RS00945 or BN2762_RS13870) | -
MANTRabc: mannotriose transport via ABC transporter | ATP [cytoplasm] + H2O [cytoplasm] + mannotriose (beta-1,4) [extracellular] → ADP [cytoplasm] + H+ [cytoplasm] + mannotriose (beta-1,4) [cytoplasm] + phosphate [cytoplasm] | several | - | - | -
MELIBabc: melibiose transport via ABC system (import) | ATP [cytoplasm] + H2O [cytoplasm] + Melibiose [extracellular] → ADP [cytoplasm] + H+ [cytoplasm] + Melibiose [cytoplasm] + phosphate [cytoplasm] | several | - | - | -
METALAabc: L-methionyl-L-alanine transport via ABC system | ATP [cytoplasm] + H2O [cytoplasm] + L-methionyl-L-alanine [extracellular] → ADP [cytoplasm] + H+ [cytoplasm] + L-methionyl-L-alanine [cytoplasm] + phosphate [cytoplasm] | several | - | BN2762_RS03205 or BN2762_RS18095 | -
METDabc: D-methionine transport via ABC system | ATP [cytoplasm] + H2O [cytoplasm] + D-Methionine [extracellular] → ADP [cytoplasm] + H+ [cytoplasm] + D-Methionine [cytoplasm] + phosphate [cytoplasm] | several | - | (BN2762_RS04735 or BN2762_RS23490) and (BN2762_RS04730 or BN2762_RS23485) | -
METSOX1abc: L-methionine S-oxide transport via ABC system | ATP [cytoplasm] + H2O [cytoplasm] + L-Methionine Sulfoxide [extracellular] → ADP [cytoplasm] + H+ [cytoplasm] + L-Methionine Sulfoxide [cytoplasm] + phosphate [cytoplasm] | several | - | (BN2762_RS04735 or BN2762_RS23490) and (BN2762_RS04730 or BN2762_RS23485) | -
METSOX2abc: L-methionine R-oxide transport via ABC system | ATP [cytoplasm] + H2O [cytoplasm] + L-methionine-R-sulfoxide [extracellular] → ADP [cytoplasm] + H+ [cytoplasm] + L-methionine-R-sulfoxide [cytoplasm] + phosphate [cytoplasm] | several | - | (BN2762_RS23485 or BN2762_RS04730) and (BN2762_RS04735 or BN2762_RS23490) | -
METabc: L-methionine transport via ABC system | ATP [cytoplasm] + H2O [cytoplasm] + L-methionine [extracellular] → ADP [cytoplasm] + H+ [cytoplasm] + L-methionine [cytoplasm] + phosphate [cytoplasm] | several | - | ((BN2762_RS23490 or BN2762_RS04735) and (BN2762_RS23485 or BN2762_RS04730)) or BN2762_RS23495 or BN2762_RS04740 or BN2762_RS09350 | -
MNLpts: mannitol transport via PEP:Pyr PTS | D-Mannitol [extracellular] + Phosphoenolpyruvate [cytoplasm] → D-Mannitol 1-phosphate [cytoplasm] + Pyruvate [cytoplasm] | several | - | (BN2762_RS00940 and (BN2762_RS13870 or BN2762_RS00945)) or BN2762_RS17890 or BN2762_RS17880 or BN2762_RS17880 | -
MNabc: manganese transport via ABC system | ATP [cytoplasm] + H2O [cytoplasm] + Mn2+ [extracellular] → ADP [cytoplasm] + H+ [cytoplasm] + Mn2+ [cytoplasm] + phosphate [cytoplasm] | several | 3.6.3.35 | BN2762_RS04795 and BN2762_RS04800 and BN2762_RS04805 and BN2762_RS04810 | -
MOPSabc: MOPS transport via ABC system | ATP [cytoplasm] + H2O [cytoplasm] + 3-(n-Morpholino)Propanesulfonic Acid [extracellular] → ADP [cytoplasm] + H+ [cytoplasm] + 3-(n-Morpholino)Propanesulfonic Acid [cytoplasm] + phosphate [cytoplasm] | several | - | BN2762_RS07145 | -
MSO3abc: methanesulfonate transport via ABC system (periplasm) | ATP [cytoplasm] + H2O [cytoplasm] + methanesulfonate [extracellular] → ADP [cytoplasm] + H+ [cytoplasm] + methanesulfonate [cytoplasm] + phosphate [cytoplasm] | several | - | BN2762_RS07145 or BN2762_RS10850 or BN2762_RS10845 or BN2762_RS10860 | -
NAt3_1: Sodium Proton Antiporter (H:Na Is 1:1) | H+ [extracellular] + Sodium [cytoplasm] ⇌ H+ [cytoplasm] + Sodium [extracellular] | several | - | BN2762_RS17275 | -
NH4tb: Transport of Ammonium ion | Ammonium [extracellular] ⇌ Ammonium [cytoplasm] | several | 3.2.1.18 | - | -
NO2t2r: nitrite transport in via proton symport, reversible | H+ [extracellular] + Nitrite [extracellular] ⇌ H+ [cytoplasm] + Nitrite [cytoplasm] | several | - | BN2762_RS03820 | -
NO3abc: nitrate transport via ABC system | ATP [cytoplasm] + H2O [cytoplasm] + Nitrate [extracellular] → ADP [cytoplasm] + H+ [cytoplasm] + Nitrate [cytoplasm] + phosphate [cytoplasm] | several | - | - | -
NO3t2: nitrate transport in via proton symport | H+ [extracellular] + Nitrate [extracellular] → H+ [cytoplasm] + Nitrate [cytoplasm] | several | - | BN2762_RS03820 | -
O2t5i: O2 transport in via diffusion | O2 [extracellular] → O2 [cytoplasm] | several | - | - | -
PBt: Lead (Pb+2) ABC transporter | ATP [cytoplasm] + H2O [cytoplasm] + Lead [cytoplasm] → ADP [cytoplasm] + H+ [cytoplasm] + Lead [extracellular] + phosphate [cytoplasm] | several | - | BN2762_RS20910 or BN2762_RS01280 or BN2762_RS04980 | -
PHEt2r: L-phenylalanine reversible transport via proton symport | H+ [extracellular] + L-phenylalanine [extracellular] ⇌ H+ [cytoplasm] + L-phenylalanine [cytoplasm] | several | - | - | -
PIabc: phosphate transport via ABC system | ATP [cytoplasm] + H2O [cytoplasm] + phosphate [extracellular] → ADP [cytoplasm] + H+ [cytoplasm] + 2 phosphate [cytoplasm] | several | 3.6.3.27 | BN2762_RS20895 or BN2762_RS20835 or BN2762_RS08845 or BN2762_RS08825 or BN2762_RS15740 or BN2762_RS20300 or BN2762_RS23475 or BN2762_RS03495 or BN2762_RS04585 or BN2762_RS25190 or BN2762_RS16545 or BN2762_RS08355 or BN2762_RS11385 or BN2762_RS20840 or BN2762_RS20845 or BN2762_RS20850 | -
PIt6bi: PIt6b irreversible | H+ [extracellular] + phosphate [extracellular] → H+ [cytoplasm] + phosphate [cytoplasm] | several | - | BN2762_RS25115 | -
PIt7ir | 3 Sodium [extracellular] + phosphate [extracellular] → 3 Sodium [cytoplasm] + phosphate [cytoplasm] | several | - | BN2762_RS13130 | -
PPIt2e: Diphosphate export via proton symport | H+ [cytoplasm] + Diphosphate [cytoplasm] → H+ [extracellular] + Diphosphate [extracellular] | several | - | BN2762_RS25115 | -
PROPAT4te: Transport of Proline via Pat4 | L-proline [extracellular] ⇌ L-proline [cytoplasm] | several | - | BN2762_RS16540 | -
PROt2: L proline transport in via proton symport | H+ [extracellular] + L-proline [extracellular] → H+ [cytoplasm] + L-proline [cytoplasm] | several | - | BN2762_RS16540 | -
PTRCabc: Putrescine-ABC transport | ATP [cytoplasm] + H2O [cytoplasm] + Putrescine [extracellular] → ADP [cytoplasm] + H+ [cytoplasm] + phosphate [cytoplasm] + Putrescine [cytoplasm] | several | 3.6.3.31 | BN2762_RS02735 or BN2762_RS02725 or BN2762_RS10140 or BN2762_RS02740 or BN2762_RS02730 | -
RAFFabc: raffinose transport via ABC system (import) | ATP [cytoplasm] + H2O [cytoplasm] + Raffinose [extracellular] → ADP [cytoplasm] + H+ [cytoplasm] + phosphate [cytoplasm] + Raffinose [cytoplasm] | several | - | - | -
RIBFLVt2r: riboflavin transport in via proton symport reversible | H+ [extracellular] + Riboflavin [extracellular] ⇌ H+ [cytoplasm] + Riboflavin [cytoplasm] | several | - | - | -
SALCpts: salicin transport via PEP:Pyr PTS | Phosphoenolpyruvate [cytoplasm] + Salicin [extracellular] → Pyruvate [cytoplasm] + Salicin 6-phosphate [cytoplasm] | several | - | (BN2762_RS04060 or BN2762_RS05400 or BN2762_RS07090) and BN2762_RS00940 and (BN2762_RS00945 or BN2762_RS13870) | -
SBTpts: D sorbitol transport via PEPPyr PTS | Phosphoenolpyruvate [cytoplasm] + D-glucitol [extracellular] → Pyruvate [cytoplasm] + D-Sorbitol 6-phosphate [cytoplasm] | several | - | BN2762_RS00940 and (BN2762_RS00945 or BN2762_RS13870) | -
SHEMEabc: Siroheme transport via ABC system | ATP [cytoplasm] + H2O [cytoplasm] + Siroheme [extracellular] → ADP [cytoplasm] + H+ [cytoplasm] + phosphate [cytoplasm] + Siroheme [cytoplasm] | several | - | - | -
SO4t2: sulfate transport in via proton symport | H+ [extracellular] + sulfate [extracellular] ⇌ H+ [cytoplasm] + sulfate [cytoplasm] | several | - | BN2762_RS01365 or BN2762_RS08650 | -
STYSabc: stachyose transport via ABC system (import) | ATP [cytoplasm] + H2O [cytoplasm] + Stachyose [extracellular] → ADP [cytoplasm] + H+ [cytoplasm] + phosphate [cytoplasm] + Stachyose [cytoplasm] | several | - | - | -
SUCCt2r: succinate transport via proton symport | H+ [extracellular] + Succinate [extracellular] ⇌ H+ [cytoplasm] + Succinate [cytoplasm] | several | - | - | -
SUCpts: sucrose transport via PEP:Pyr PTS | Phosphoenolpyruvate [cytoplasm] + Sucrose [extracellular] → Pyruvate [cytoplasm] + Sucrose 6-phosphate [cytoplasm] | several | 2.7.1.69 | (BN2762_RS00940 and (BN2762_RS13870 or BN2762_RS00945)) or BN2762_RS17105 or BN2762_RS17105 | -
SULFACabc: sulfoacetate transport via ABC system | ATP [cytoplasm] + H2O [cytoplasm] + sulfoacetate [extracellular] → ADP [cytoplasm] + H+ [cytoplasm] + phosphate [cytoplasm] + sulfoacetate [cytoplasm] | several | - | BN2762_RS07145 or BN2762_RS10850 or BN2762_RS10845 or BN2762_RS10860 | -
SULabc: sulfate transport via ABC system | ATP [cytoplasm] + H2O [cytoplasm] + sulfate [extracellular] → ADP [cytoplasm] + H+ [cytoplasm] + phosphate [cytoplasm] + sulfate [cytoplasm] | several | 3.6.3.25 | BN2762_RS22655 and BN2762_RS09030 and BN2762_RS09040 and BN2762_RS09045 | -
TAURabc: taurine transport via ABC system | ATP [cytoplasm] + H2O [cytoplasm] + Taurine [extracellular] → ADP [cytoplasm] + H+ [cytoplasm] + phosphate [cytoplasm] + Taurine [cytoplasm] | several | 3.6.3.36 | BN2762_RS07145 | -
THMabc: thiamine transport via ABC system | ATP [cytoplasm] + H2O [cytoplasm] + Thiamin [extracellular] → ADP [cytoplasm] + H+ [cytoplasm] + phosphate [cytoplasm] + Thiamin [cytoplasm] | several | - | BN2762_RS08225 or BN2762_RS02970 or BN2762_RS23140 or BN2762_RS23145 or BN2762_RS02965 | -
TREpts: trehalose transport via PEP:Pyr PTS | Phosphoenolpyruvate [cytoplasm] + Trehalose [extracellular] → Pyruvate [cytoplasm] + alpha,alpha-Trehalose 6-phosphate [cytoplasm] | several | 2.7.1.69 | ((BN2762_RS13870 or BN2762_RS00945) and BN2762_RS00940) or BN2762_RS17680 or BN2762_RS17680 | -
TRPt2r: L-tryptophan reversible transport via proton symport | H+ [extracellular] + L-tryptophan [extracellular] ⇌ H+ [cytoplasm] + L-tryptophan [cytoplasm] | several | - | - | -
TSULabc: thiosulfate transport via ABC system | ATP [cytoplasm] + H2O [cytoplasm] + thiosulfate(2-) [extracellular] → ADP [cytoplasm] + H+ [cytoplasm] + phosphate [cytoplasm] + thiosulfate(2-) [cytoplasm] | several | 3.6.3.25 | BN2762_RS09045 or BN2762_RS22655 | -
URAt2: uracil transport in via proton symport | H+ [extracellular] + uracil [extracellular] → H+ [cytoplasm] + uracil [cytoplasm] | several | - | BN2762_RS00660 or BN2762_RS00660 | -
VALabc: L-valine transport via ABC system | ATP [cytoplasm] + H2O [cytoplasm] + L-valine [extracellular] → ADP [cytoplasm] + H+ [cytoplasm] + phosphate [cytoplasm] + L-valine [cytoplasm] | several | - | BN2762_RS04520 or BN2762_RS04540 or BN2762_RS04535 or BN2762_RS04530 or BN2762_RS04525 | -
XANt2: xanthine transport in via proton symport | H+ [extracellular] + Xanthine [extracellular] → H+ [cytoplasm] + Xanthine [cytoplasm] | several | - | BN2762_RS08435 | -
XYLabc: D-xylose transport via ABC system | ATP [cytoplasm] + H2O [cytoplasm] + aldehydo-D-xylose [extracellular] → ADP [cytoplasm] + H+ [cytoplasm] + phosphate [cytoplasm] + aldehydo-D-xylose [cytoplasm] | several | - | BN2762_RS16225 or BN2762_RS25600 or BN2762_RS10630 or BN2762_RS10625 or BN2762_RS16235 or BN2762_RS16230 | -
XYLt: D-Xylose Reversible Transport | aldehydo-D-xylose [extracellular] ⇌ aldehydo-D-xylose [cytoplasm] | several | - | BN2762_RS10810 or BN2762_RS25430 | -
Cuabc: Copper transport via ABC system | ATP [cytoplasm] + Cu2+ [extracellular] + H2O [cytoplasm] → ADP [cytoplasm] + Cu2+ [cytoplasm] + H+ [cytoplasm] + phosphate [cytoplasm] | several | 3.6.3.4 | BN2762_RS01280 or BN2762_RS04980 or BN2762_RS20910 | -
Cut1: Copper export via ATPase | ATP [cytoplasm] + Cu2+ [cytoplasm] + H2O [cytoplasm] → ADP [cytoplasm] + Cu2+ [extracellular] + H+ [cytoplasm] + phosphate [cytoplasm] | several | 3.6.3, 3.6.3.4 | BN2762_RS20910 or BN2762_RS01280 or BN2762_RS04980 | -
D_GLUMANt: glucose/mannose:H+ permease | D-Glutamate [extracellular] + H+ [cytoplasm] + D-Mannose [cytoplasm] ⇌ D-Glutamate [cytoplasm] + H+ [extracellular] + D-Mannose [extracellular] | several | - | BN2762_RS16705 | -
MANabc: mannose transport via ABC transporter | ATP [cytoplasm] + H2O [cytoplasm] + D-Mannose [extracellular] → ADP [cytoplasm] + H+ [cytoplasm] + D-Mannose [cytoplasm] + phosphate [cytoplasm] | several | - | - | -
MANt2r: D-mannose transport in via proton symport reversible | H+ [extracellular] + D-Mannose [extracellular] ⇌ H+ [cytoplasm] + D-Mannose [cytoplasm] | several | - | BN2762_RS16705 | -
MANpts: D-mannose transport via PEP:Pyr PTS | D-Mannose [extracellular] + Phosphoenolpyruvate [cytoplasm] → D-Mannose 6-phosphate [cytoplasm] + Pyruvate [cytoplasm] | several | - | ((BN2762_RS00945 or BN2762_RS13870) and BN2762_RS00940 and BN2762_RS23610 and BN2762_RS23610) or BN2762_RS23595 or BN2762_RS17000 or BN2762_RS17000 or BN2762_RS17000 | -
LYSt2r: L-lysine reversible transport via proton symport | H+ [extracellular] + L-lysine [extracellular] ⇌ H+ [cytoplasm] + L-lysine [cytoplasm] | several | - | BN2762_RS01255 | -
LYSt3: L-lysine transport out via proton antiport (cytoplasm to extracellular) | H+ [extracellular] + L-lysine [cytoplasm] → H+ [cytoplasm] + L-lysine [extracellular] | several | - | BN2762_RS10760 | -
MG2abc: magnesium transport via ABC system | ATP [cytoplasm] + H2O [cytoplasm] + magnesium [extracellular] → ADP [cytoplasm] + H+ [cytoplasm] + magnesium [cytoplasm] + phosphate [cytoplasm] | several | 3.6.3.2 | - | -
MGt5: magnesium transport in/out via permease (no H+) | magnesium [cytoplasm] ⇌ magnesium [extracellular] | several | - | BN2762_RS25110 or BN2762_RS22045 | -
SPMDabc: spermidine transport via ABC system | ATP [cytoplasm] + H2O [cytoplasm] + Spermidine [extracellular] → ADP [cytoplasm] + H+ [cytoplasm] + phosphate [cytoplasm] + Spermidine [cytoplasm] | several | 3.6.3.31 | BN2762_RS10140 or BN2762_RS02725 or BN2762_RS02730 or BN2762_RS02740 or BN2762_RS02735 | -
SPMDt3: spermidine transport out via proton antiport | H+ [extracellular] + Spermidine [cytoplasm] → H+ [cytoplasm] + Spermidine [extracellular] | several | - | - | -